Murein Recycling in Thioflexothrix psekupsii D3
Subsystem of EMBL GEMs Thioflexothrix psekupsii D3, a genome-scale metabolic model of Thioflexothrix psekupsii D3. It holds 23 reactions and 18 genes.
The model file names no subsystems; reactions are grouped by the subsystem or pathway that their identifiers have in BiGG, VMH, KEGG or MetaCyc, so a group may be only a fragment of its pathway.

1. D alanine D alanine dipeptidase (ALAALAD_1), EC 3.4.13.22
   D-Alanyl-D-alanine + H2O => 2 D-Alanine  (periplasm)

2. Murein D,D-endopeptidase (murein5px4p) (periplasm) (MDDEP3pp)
   H2O + Two disacharide linked murein units, pentapeptide crosslinked tetrapeptide (A2pm->D-ala) (middle of chain) => Two linked disacharide pentapeptide and tetrapeptide murein units (uncrosslinked, middle of chain)  (periplasm)
   Genes: WP_086487431.1

3. Murein D,D-endopeptidase (murein4px4px4p) (periplasm) (MDDEP4pp)
   H2O + Three disacharide linked murein units (tetrapeptide crosslinked tetrapeptide (A2pm->D-ala) & tetrapeptide corsslinked tetrapeptide (A2pm->D-ala)) (middle of chain) => Three disacharide linked murein units (tetrapeptide crosslinked tetrapeptide (A2pm->D-ala), one uncrosslinked tetrapaptide) (middle of chain)  (periplasm)
   Genes: WP_086487431.1

4. Murein lytic transglycosylase (murein4px4p4p) (periplasm) (MLTGY4pp)
   Three disacharide linked murein units (tetrapeptide crosslinked tetrapeptide (A2pm->D-ala), one uncrosslinked tetrapaptide) (middle of chain) => N-Acetyl-D-glucosamine(anhydrous)N-Acetylmuramyl-tetrapeptide + Two disacharide linked murein units, tetrapeptide corsslinked tetrapeptide (A2pm->D-ala) (middle of chain)  (periplasm)
   Genes: WP_086487148.1 or WP_086488045.1 or WP_086488106.1 or WP_086488974.1 or WP_086489533.1 or WP_086489761.1

5. GlcNAc-anhMurNAc tetrapeptide transport in via proton symport (periplasm) (AGM4Pt2pp)
   N-Acetyl-D-glucosamine(anhydrous)N-Acetylmuramyl-tetrapeptide [periplasm] + H+ [periplasm] => N-Acetyl-D-glucosamine(anhydrous)N-Acetylmuramyl-tetrapeptide [cytosol] + H+ [cytosol]

6. N-Acetyl-D-glucosamine(anhydrous)N-Acetylmuramyl-tetrapeptide amidase (AGM4PA)
   N-Acetyl-D-glucosamine(anhydrous)N-Acetylmuramyl-tetrapeptide + H2O => L-alanine-D-glutamate-meso-2,6-diaminoheptanedioate-D-alanine + N-Acetyl-D-glucosamine(anhydrous)N-Acetylmuramic acid  (cytosol)
   Genes: WP_086488302.1

7. UDP-N-acetylmuramate:L-alanyl-gamma-D-glutamyl-meso-diaminopimelate-D-alanine ligase (UM4PL)
   L-alanine-D-glutamate-meso-2,6-diaminoheptanedioate-D-alanine + ATP + UDP-N-acetylmuramate => ADP + H+ + Phosphate + UDP-N-acetylmuramoyl-L-alanyl-D-gamma-glutamyl-meso-2,6-diaminopimelate-D-alanine  (cytosol)
   Genes: WP_086488162.1

8. UDP-N-acetylmuramoyl-L-alanyl-D-gamma-glutamyl-meso-2,6-diaminopimelate-D-alanine L,D-carboxypeptidase (UM4PCP)
   H2O + UDP-N-acetylmuramoyl-L-alanyl-D-gamma-glutamyl-meso-2,6-diaminopimelate-D-alanine => D-Alanine + UDP-N-acetylmuramoyl-L-alanyl-D-gamma-glutamyl-meso-2,6-diaminopimelate  (cytosol)

9. N-Acetyl-D-glucosamine(anhydrous)N-Acetylmuramyl beta -1,4-N-acetylglucosaminidase (AGMH)
   N-Acetyl-D-glucosamine(anhydrous)N-Acetylmuramic acid + H2O => N-Acetyl-D-glucosamine + 1,6-anhydrous-N-Acetylmuramate  (cytosol)
   Genes: WP_086489474.1

10. N-acetylglucosamine kinase (ACGAMK), EC 2.7.1.59
   N-Acetyl-D-glucosamine + ATP => N-Acetyl-D-glucosamine 6-phosphate + ADP + H+  (cytosol)

11. 1,6-anhydrous-N-Acetylmuramate kinase (ANHMK)
   1,6-anhydrous-N-Acetylmuramate + ATP + H2O => N-acetylmuramate 6-phosphate + ADP + H+  (cytosol)
   Genes: WP_086488978.1

12. N-Acetyl-D-glucosamine(anhydrous)N-Acetylmuramyl-tetrapeptide beta -1,4-N-acetylglucosaminidase (AGM4PH)
   N-Acetyl-D-glucosamine(anhydrous)N-Acetylmuramyl-tetrapeptide + H2O => N-Acetyl-D-glucosamine + 1,6-anhydrous-N-Acetylmuramyl-tetrapeptide  (cytosol)
   Genes: WP_086489474.1

13. Anhydrous-N-Acetylmuramyl-tetrapeptide amidase (AM4PA)
   1,6-anhydrous-N-Acetylmuramyl-tetrapeptide + H2O => L-alanine-D-glutamate-meso-2,6-diaminoheptanedioate-D-alanine + 1,6-anhydrous-N-Acetylmuramate  (cytosol)
   Genes: WP_086488302.1

14. Murein D,D-endopeptidase (murein4px4p) (periplasm) (MDDEP1pp)
   H2O + Two disacharide linked murein units, tetrapeptide corsslinked tetrapeptide (A2pm->D-ala) (middle of chain) => Two linked disacharide tetrapeptide murein units (uncrosslinked, middle of chain)  (periplasm)
   Genes: WP_086487431.1

15. Murein lytic transglycosylase (murein4p4p) (periplasm) (MLTGY1pp)
   Two linked disacharide tetrapeptide murein units (uncrosslinked, middle of chain) => 2 N-Acetyl-D-glucosamine(anhydrous)N-Acetylmuramyl-tetrapeptide  (periplasm)
   Genes: WP_086487148.1 or WP_086488045.1 or WP_086488106.1 or WP_086488974.1 or WP_086489533.1 or WP_086489761.1

16. Murein L,D-endopeptidase (murein5px3p) (periplasm) (MLDEP2pp)
   H2O + Two disacharide linked murein units, pentapeptide corsslinked tripeptide (A2pm->A2pm) (middle of chain) => Two linked disacharide pentapeptide and tripeptide murein units (uncrosslinked, middle of chain)  (periplasm)
   Genes: WP_086486885.1 or WP_086487621.1 or WP_086488064.1 or WP_086488895.1 or WP_086489268.1 or WP_086489308.1 or WP_086489630.1

17. Murein lytic transglycosylase (murein4p3p) (periplasm) (MLTGY2pp)
   Two linked disacharide tetrapeptide and tripeptide murein units (uncrosslinked, middle of chain) => N-Acetyl-D-glucosamine(anhydrous)N-Acetylmuramyl-tripeptide + N-Acetyl-D-glucosamine(anhydrous)N-Acetylmuramyl-tetrapeptide  (periplasm)
   Genes: WP_086487148.1 or WP_086488045.1 or WP_086488106.1 or WP_086488974.1 or WP_086489533.1 or WP_086489761.1

18. GlcNAc-anhMurNAc tripeptide transport in via proton symport (periplasm) (AGM3Pt2pp)
   N-Acetyl-D-glucosamine(anhydrous)N-Acetylmuramyl-tripeptide [periplasm] + H+ [periplasm] => N-Acetyl-D-glucosamine(anhydrous)N-Acetylmuramyl-tripeptide [cytosol] + H+ [cytosol]

19. N-Acetyl-D-glucosamine(anhydrous)N-Acetylmuramyl-tripeptide amidase (AGM3PA)
   N-Acetyl-D-glucosamine(anhydrous)N-Acetylmuramyl-tripeptide + H2O => L-alanine-D-glutamate-meso-2,6-diaminoheptanedioate + N-Acetyl-D-glucosamine(anhydrous)N-Acetylmuramic acid  (cytosol)
   Genes: WP_086488302.1

20. UDP-N-acetylmuramate:L-alanyl-gamma-D-glutamyl-meso-diaminopimelate ligase (UM3PL)
   L-alanine-D-glutamate-meso-2,6-diaminoheptanedioate + ATP + UDP-N-acetylmuramate => ADP + H+ + Phosphate + UDP-N-acetylmuramoyl-L-alanyl-D-gamma-glutamyl-meso-2,6-diaminopimelate  (cytosol)
   Genes: WP_086488162.1

21. N-Acetyl-D-glucosamine(anhydrous)N-Acetylmuramyl-tripeptide beta -1,4-N-acetylglucosaminidase (AGM3PH)
   N-Acetyl-D-glucosamine(anhydrous)N-Acetylmuramyl-tripeptide + H2O => N-Acetyl-D-glucosamine + 1,6-anhydrous-N-Acetylmuramyl-tripeptide  (cytosol)
   Genes: WP_086489474.1

22. Anhydrous-N-Acetylmuramyl-tripeptide amidase (AM3PA)
   1,6-anhydrous-N-Acetylmuramyl-tripeptide + H2O => L-alanine-D-glutamate-meso-2,6-diaminoheptanedioate + 1,6-anhydrous-N-Acetylmuramate  (cytosol)
   Genes: WP_086488302.1

23. Murein lytic transglycosylase (murein3p3p) (periplasm) (MLTGY3pp)
   Two linked disacharide tripeptide murein units (uncrosslinked, middle of chain) => 2 N-Acetyl-D-glucosamine(anhydrous)N-Acetylmuramyl-tripeptide  (periplasm)
   Genes: WP_086487148.1 or WP_086488045.1 or WP_086488106.1 or WP_086488974.1 or WP_086489533.1 or WP_086489761.1

Genes: WP_086488302.1, WP_086489474.1, WP_086488978.1, WP_086487431.1, WP_086486885.1, WP_086487621.1, WP_086488064.1, WP_086488895.1, WP_086489268.1, WP_086489308.1, WP_086489630.1, WP_086487148.1, WP_086488045.1, WP_086488106.1, WP_086488974.1, WP_086489533.1, WP_086489761.1, WP_086488162.1